Tetrahydrofolate biosynthesis in Sagittarius serpentarius

Class: Cofactor biosynthesis. Proteins placed by automatic annotation (unreviewed entries).

Sub-pathway: 5,6,7,8-tetrahydrofolate from 7,8-dihydrofolate
Step 1 of 1: dihydrofolate reductase (EC 1.5.1.3). Genes: Dhfr (SAGSER_R00605, A0A7L2I040)
  (6S)-5,6,7,8-tetrahydrofolate + NADP(+) = 7,8-dihydrofolate + NADPH + H(+) [RHEA:15009]
